# Protein export - Yersinia aldovae
KEGG pathway yal03060
Organism: Yersinia aldovae (Prokaryotes > Bacteria > Enterobacteria > Yersinia)
Genes are placed on KEGG's reference pathway by orthology. The organism may not use every step.
Class: Genetic Information Processing > Folding, sorting and degradation

[Genes]
* secY (AT01_2769): preprotein translocase, SecY subunit [K03076]
* secE (AT01_2184): preprotein translocase, SecE subunit [K03073]
* secG (AT01_2966): preprotein translocase, SecG subunit [K03075]
* secD (AT01_1483): export membrane protein SecD [K03072]
* secF (AT01_1482): export membrane protein secF [K03074]
* yajC (AT01_1484): preprotein translocase, YajC subunit [K03210]
* yidC (AT01_2513): membrane protein insertase [K03217]
* secA (AT01_3208): preprotein translocase, SecA subunit [K03070; EC 7.4.2.8]
* secB (AT01_2400): protein-export chaperone SecB [K03071]
* AT01_3207: secretion monitor family protein [K13301]
* ffh (AT01_3362): signal recognition particle protein [K03106; EC 3.6.5.4]
* ftsY (AT01_2246): signal recognition particle-docking protein FtsY [K03110]
* tatA (AT01_2211): twin arginine-targeting translocase, TatA/E family protein [K03116]
* tatB (AT01_2210): twin arginine-targeting protein translocase TatB [K03117]
* tatC (AT01_2209): twin arginine-targeting protein translocase TatC [K03118]
* tatA (AT01_3730): twin arginine-targeting translocase, TatA/E family protein [K03425]
* lepB (AT01_3491): signal peptidase I [K03100; EC 3.4.21.89]
* lspA (AT01_3132): signal peptidase II [K03101; EC 3.4.23.36]
